MapMan bin: Nucleotide metabolism > pyrimidines > salvage pathway
Species: Physcomitrium patens
Database: MapMan bin assignment (PLAZA 5.0)
Identifier: 6.2.2
Parent bin: Nucleotide metabolism > pyrimidines
Child terms with annotated genes: Nucleotide metabolism > pyrimidines > salvage pathway > uridine/cytidine kinase (UCK) (6); Nucleotide metabolism > pyrimidines > salvage pathway > uracil phosphoribosyltransferase (UPP) (1)

Nucleotide metabolism > pyrimidines > salvage pathway > uridine/cytidine kinase (UCK) (6):
LOC112275295, LOC112295335, LOC112273935, Pp3s92_20, LOC112292509, Pp3c9_5950

Nucleotide metabolism > pyrimidines > salvage pathway > uracil phosphoribosyltransferase (UPP) (1):
- LOC112286473 (uracil phosphoribosyltransferase)
